Organism: Dioscorea dumetorum
Source: MapMan bin assignment (PLAZA 5.0)

Genes assigned to this bin (2):
- DDU879G0505
- DDU850G0011

MapMan bin: Chromatin organisation > organelle machinery > plastid nucleoid-associated activities > regulatory protein (TCP34)
Identifier: 12.6.2.2
Parent bin: Chromatin organisation > organelle machinery > plastid nucleoid-associated activities
